Clusters of the STRING functional association network
Organism: Rossellomorea marisflavi

Mixed, incl. Coenzyme A metabolic process, and GTP binding domain: AF331_11290, AF331_11285, AF331_07095, coaD, AF331_05810, recO, GCA_900166615_03907, era, AF331_02000, AF331_01995, ybeY, AF331_01985, AF331_01980, coaE, AF331_00895, mutM
Mixed, incl. GTP binding domain, and AAA domain: AF331_11290, AF331_11285, recO, GCA_900166615_03907, era, AF331_02000, AF331_01995, ybeY, AF331_01985, AF331_01980
Mixed, incl. AAA domain, and K Homology domain, type 2: recO, era, AF331_02000, ybeY, AF331_01980
Coenzyme A metabolic process, and MutM-like, N-terminal: AF331_07095, coaD, AF331_05810, coaE, AF331_00895, mutM
tRNA threonylcarbamoyladenosine modification, and DHBP synthase RibB-like alpha/beta domain superfamily: AF331_19485, AF331_19480, AF331_17820, AF331_17825, AF331_17830, tsaD
Mixed, incl. Penicillin and cephalosporin biosynthesis, and LSM domain superfamily: hflX, AF331_05970, AF331_05965, miaA, hfq
Mixed, incl. Translation initiation factor activity, and Endonuclease: GCA_900166615_01380, AF331_12630, AF331_12610, AF331_12605, GCA_900166615_01384, GCA_900166615_01385
Mixed, incl. rRNA processing, and TatD related DNase: AF331_20900, AF331_20895, tmcAL, rny, GCA_900166615_04402, AF331_21675, AF331_21670, AF331_21660, AF331_21650, rsmI, AF331_21630, rnmV, rsmA, AF331_21605, AF331_21600, purR, AF331_21585, spoVG
Mixed, incl. K Homology domain, type 1, and Tetrapyrrole methylase, subdomain 2: rny, AF331_21675, AF331_21670, AF331_21660, AF331_21650, rsmI
Mixed, incl. Endoribonuclease L-PSP, and Negative regulation of small molecule metabolic process: AF331_21605, AF331_21600, purR, AF331_21585, spoVG
Peptidoglycan biosynthesis, and Cell division site: AF331_19640, murA, murA-2, AF331_19215, AF331_09690, ddl, murF, AF331_14340, AF331_09070, AF331_15720, murB, AF331_16405, AF331_17535, murE, AF331_07205, AF331_07030, AF331_07025, mraZ, rsmH, ftsL, AF331_07000, AF331_06995, murE-2, GCA_900166615_02879, mraY, murD, AF331_06970, divIB, ftsA, ftsZ, AF331_06915, AF331_06910, sepF, AF331_06900, AF331_06895, AF331_06890, AF331_06170, AF331_05160, AF331_04880, AF331_04265, murG, AF331_03800, gpsB, AF331_03435, AF331_02170, AF331_01695, ezrA, AF331_00595, AF331_00545, murC, AF331_21515
